Organism: Pectobacterium parmentieri. Proteins placed by automatic annotation (unreviewed entries).

Sub-pathway: L-glutamate from L-proline
Step 2 of 2: L-glutamate gamma-semialdehyde dehydrogenase (EC 1.2.1.88); proline dehydrogenase (EC 1.5.5.2). Genes: W5S_4372 (A0A0H3IBJ5)
  L-glutamate 5-semialdehyde + NAD(+) + H2O = L-glutamate + NADH + 2 H(+) [RHEA:30235]
  L-proline + a quinone = (S)-1-pyrroline-5-carboxylate + a quinol + H(+) [RHEA:23784]

Pathway: L-proline degradation into L-glutamate (amino-acid degradation) in Pectobacterium parmentieri.
